Nitrate reduction (assimilation) in Corynebacterium imitans

Class: Nitrogen metabolism. Proteins placed by automatic annotation (unreviewed entries).

Member: assimilatory sulfite reductase (ferredoxin) (EC 1.8.7.1). Genes: CIMIT_01855 (A0A076NHG5)
  hydrogen sulfide + 6 oxidized [2Fe-2S]-[ferredoxin] + 3 H2O = sulfite + 6 reduced [2Fe-2S]-[ferredoxin] + 7 H(+) [RHEA:23132]
